A KEGG organism pathway
Organism: Salinivibrio kushneri (Prokaryotes > Bacteria > other Gammaproteobacteria > Salinivibrio)
Derived from the reference map by orthology, which does not show that the pathway is active here.

Reactions
- L-Arginine <=> D-Arginine (R00567, EC 5.1.1.10). Catalysed by amino-acid racemase: alr (FCN78_11620).
- L-Alanine <=> D-Alanine (R00401, EC 5.1.1.1). Catalysed by alanine racemase: alr (FCN78_11695).
- D-Alanine => D-Alanyl-D-alanine. ATP + 2 D-Alanine <=> ADP + Orthophosphate + D-Alanyl-D-alanine (R01150, EC 6.3.2.4). Catalysed by D-alanine-D-alanine ligase: FCN78_13465.
- L-Glutamine <=> D-Glutamine (R00579, EC 5.1.1.10). Catalysed by amino-acid racemase: alr.
- D-Glutamine => D-Glutamate. D-Glutamine + H2O <=> D-Glutamate + Ammonia (R01579, EC 3.5.1.2). Catalysed by glutaminase: glsB (FCN78_02485).
- D-Glutamate => UDP-N-acetylmuramoyl-L-alanyl-D-glutamate. ATP + UDP-N-acetylmuramoyl-L-alanine + D-Glutamate <=> ADP + Orthophosphate + UDP-N-acetylmuramoyl-L-alanyl-D-glutamate (R02783, EC 6.3.2.9). Catalysed by UDP-N-acetylmuramoylalanine--D-glutamate ligase: murD (FCN78_02110).
- L-Glutamate <=> D-Glutamate (R00260, EC 5.1.1.3). Catalysed by glutamate racemase: FCN78_12385.
- L-Serine <=> D-Serine (R00589, EC 5.1.1.10). Catalysed by amino-acid racemase: alr.
- L-Ornithine <=> D-Ornithine (R00672, EC 5.1.1.10). Catalysed by amino-acid racemase: alr.
- L-Cysteine <=> D-Cysteine (R00903, EC 5.1.1.10). Catalysed by amino-acid racemase: alr.
- LL-2,6-Diaminoheptanedioate <=> meso-2,6-Diaminoheptanedioate (R02735, EC 5.1.1.7). Catalysed by diaminopimelate epimerase: dapF (FCN78_12670).
- meso-2,6-Diaminoheptanedioate => L-Lysine. meso-2,6-Diaminoheptanedioate <=> L-Lysine + CO2 (R00451, EC 4.1.1.20). Catalysed by diaminopimelate decarboxylase: lysA (FCN78_12675).
- L-Lysine <=> D-Lysine (R00460, EC 5.1.1.10). Catalysed by amino-acid racemase: alr.

This pathway is D-Amino acid metabolism - Salinivibrio kushneri.
KEGG pathway sks00470
Class: Metabolism > Metabolism of other amino acids
